Lj0g3v0034709 targets (part 3 of 3)
Lotus japonicus, PlantRegMap

Method: promoter scan with the factor's binding motif, no further support

Genes with the motif in their promoter, continued:
Lj3g3v1339060 Lj4g3v1596990 Lj6g3v0657930 Lj0g3v0186909 Lj4g3v0473170 Lj6g3v1038790 Lj5g3v1073680 Lj5g3v1131870 Lj3g3v3690080 Lj0g3v0143499 Lj3g3v0937890 Lj0g3v0220179 Lj5g3v1864530 Lj0g3v0058879 Lj1g3v0250120 Lj3g3v2515290 Lj1g3v0413600 Lj1g3v4027090 Lj4g3v1202070 Lj0g3v0003029 Lj2g3v0483900 Lj0g3v0088459 Lj4g3v1107560 Lj0g3v0056789 Lj0g3v0196579
Lj0g3v0088099 Lj1g3v0410060 Lj0g3v0058499 Lj5g3v1796890 Lj6g3v1358620 Lj3g3v1407430 Lj1g3v3904310 Lj2g3v0621180 Lj4g3v0770840 Lj3g3v0821500 Lj4g3v2375040 Lj3g3v2427540 Lj0g3v0167869 Lj0g3v0026779 Lj2g3v1647670 Lj5g3v0106010 Lj2g3v2843580 Lj2g3v2659350 Lj5g3v0878230 Lj0g3v0034389 Lj5g3v1003970 Lj1g3v1219100 Lj0g3v0042459 Lj2g3v3019690 Lj6g3v0920920
Lj0g3v0118749 Lj0g3v0155039 Lj1g3v3847230 Lj0g3v0124909 Lj5g3v1015820 Lj6g3v1090150 Lj0g3v0193079 Lj0g3v0287259 Lj6g3v1653290 Lj0g3v0144989 Lj2g3v2291660 Lj0g3v0216009 Lj0g3v0152409 Lj0g3v0221029 Lj4g3v1897830 Lj5g3v0615730 Lj0g3v0146459 Lj1g3v0841610 Lj0g3v0219309 Lj0g3v0186079 Lj3g3v0139620 Lj0g3v0090529 Lj4g3v2803790 Lj3g3v1011070 Lj1g3v2253680
Lj1g3v0841430 Lj2g3v2002500 Lj0g3v0232339 Lj1g3v4139600 Lj0g3v0265029 Lj4g3v0336590 Lj4g3v1034370 Lj0g3v0226329 Lj3g3v3639570 Lj1g3v1386500 Lj1g3v4931710 Lj5g3v1575180 Lj0g3v0055679 Lj1g3v3465980 Lj4g3v2253570 Lj5g3v1999030 Lj0g3v0121129 Lj2g3v0251130 Lj4g3v0484360 Lj5g3v0963140 Lj2g3v2984890 Lj0g3v0155069 Lj0g3v0190869 Lj3g3v1294580 Lj0g3v0047089
Lj2g3v1613160 Lj0g3v0196009 Lj3g3v3752320 Lj2g3v2380100 Lj4g3v0340710 Lj6g3v2275160 Lj4g3v1223620 Lj3g3v2483050 Lj1g3v0246790 Lj1g3v0705220 Lj0g3v0089919 Lj4g3v2578190 Lj3g3v0948470 Lj0g3v0070539 Lj4g3v1153100 Lj0g3v0156519 Lj0g3v0267739 Lj0g3v0142799 Lj6g3v0961540 Lj0g3v0231829 Lj0g3v0063929 Lj0g3v0093159 Lj6g3v1812140 Lj1g3v0244460 Lj0g3v0056679
Lj4g3v1721950 Lj1g3v2297560 Lj1g3v3390130 Lj2g3v1201190 Lj1g3v4215500 Lj1g3v5062460 Lj3g3v0755200 Lj6g3v0521760 Lj5g3v1050310 Lj0g3v0111349 Lj3g3v3430220 Lj4g3v0120410 Lj3g3v1404110 Lj1g3v4226610 Lj1g3v4763540 Lj5g3v2288560 Lj4g3v0341220 Lj3g3v0766100 Lj0g3v0162009 Lj5g3v0838850 Lj1g3v1169720 Lj5g3v2298050 Lj3g3v2575520 Lj2g3v1058170 Lj1g3v4763500
Lj5g3v1014570 Lj3g3v0464890 Lj0g3v0274329 Lj0g3v0185569 Lj4g3v2951130 Lj1g3v3232380 Lj6g3v1790930 Lj0g3v0129579 Lj0g3v0125009 Lj4g3v0472860 Lj1g3v2807970 Lj0g3v0200659 Lj1g3v2162770 Lj3g3v3765520 Lj1g3v3063980 Lj0g3v0008969 Lj0g3v0118619 Lj4g3v0654310 Lj0g3v0094749 Lj3g3v1604020 Lj3g3v3500030 Lj5g3v2045240 Lj1g3v1079690 Lj3g3v0548520 Lj2g3v1670860
Lj1g3v0052650 Lj3g3v1114700 Lj1g3v3441310 Lj5g3v1950860 Lj4g3v2575020 Lj1g3v4516030 Lj5g3v1498160 Lj0g3v0142009 Lj6g3v2078170 Lj1g3v3078350 Lj4g3v1330590 Lj0g3v0194879 Lj0g3v0082659 Lj0g3v0163119 Lj0g3v0161999 Lj2g3v1815210 Lj2g3v1550300 Lj1g3v0013260 Lj6g3v0484030 Lj1g3v2660370 Lj0g3v0085459 Lj0g3v0219069 Lj1g3v3063940 Lj1g3v2093260 Lj0g3v0023589
Lj0g3v0040369 Lj0g3v0263639 Lj4g3v0768580 Lj1g3v1779020 Lj2g3v2083370 Lj1g3v4729150 Lj5g3v0105990 Lj3g3v0742540 Lj0g3v0125979 Lj0g3v0004969 Lj0g3v0272959 Lj6g3v2259920 Lj1g3v4485300 Lj0g3v0068929 Lj0g3v0170309 Lj0g3v0151189 Lj0g3v0158419 Lj2g3v2902420 Lj2g3v0783700 Lj0g3v0102589 Lj6g3v0815740 Lj0g3v0006869 Lj2g3v2336360 Lj3g3v2027040 Lj0g3v0216739
Lj2g3v2000330 Lj0g3v0127479 Lj4g3v0341110 Lj0g3v0288469 Lj6g3v0072110 Lj5g3v0255700 Lj2g3v0661600 Lj4g3v1089340 Lj2g3v1533010 Lj4g3v2785670 Lj2g3v2878330 Lj0g3v0116119 Lj0g3v0281829 Lj5g3v2297870 Lj0g3v0190349 Lj0g3v0271509 Lj1g3v4450520 Lj0g3v0119369 Lj6g3v0435090 Lj0g3v0237779 Lj0g3v0255229 Lj1g3v4729180 Lj5g3v1415300 Lj0g3v0217819 Lj0g3v0267829
Lj5g3v0409290 Lj3g3v1112950 Lj0g3v0276349 Lj0g3v0187889 Lj1g3v5062710 Lj2g3v1499300 Lj0g3v0073109 Lj1g3v3330340 Lj4g3v0843260 Lj3g3v1993810 Lj3g3v1473580 Lj0g3v0233919 Lj2g3v1659250 Lj1g3v0270400 Lj3g3v2317900 Lj3g3v0565020 Lj0g3v0264979 Lj5g3v0540110 Lj1g3v1785700 Lj5g3v2179800 Lj6g3v0521560 Lj5g3v0615720 Lj2g3v0933960 Lj3g3v0755190 Lj0g3v0275089
Lj1g3v0413590 Lj3g3v0064480 Lj1g3v4515980 Lj3g3v3451370 Lj0g3v0155999 Lj0g3v0064869 Lj2g3v0523390 Lj2g3v3261170 Lj3g3v1297290 Lj5g3v2179980 Lj2g3v1168790 Lj0g3v0189569 Lj0g3v0092059 Lj3g3v3338600 Lj0g3v0161459 Lj3g3v2691710 Lj0g3v0195259 Lj0g3v0163949 Lj0g3v0254329 Lj0g3v0131879 Lj0g3v0244159 Lj1g3v4895930 Lj0g3v0198089 Lj5g3v0706460 Lj1g3v3381160
Lj3g3v2735070 Lj0g3v0284199 Lj2g3v3106220 Lj0g3v0124079 Lj2g3v2314980 Lj4g3v1881800 Lj0g3v0178039 Lj4g3v0630810 Lj4g3v0816910 Lj1g3v4790880 Lj3g3v1666220 Lj1g3v3404420 Lj0g3v0142979 Lj1g3v1798640 Lj3g3v2661220 Lj0g3v0102829 Lj1g3v1931360 Lj2g3v1014230 Lj3g3v2058580 Lj4g3v0177480 Lj2g3v0911790 Lj2g3v0813140 Lj2g3v1633190 Lj0g3v0067499 Lj3g3v2740690
Lj2g3v1034750 Lj0g3v0174589 Lj1g3v3384560 Lj1g3v4181230 Lj0g3v0096819 Lj0g3v0275019 Lj0g3v0139359 Lj0g3v0168169 Lj4g3v2618510 Lj1g3v4538950 Lj5g3v1015380 Lj0g3v0176849 Lj0g3v0196599 Lj0g3v0071729 Lj1g3v1479310 Lj3g3v2318040 Lj4g3v2403220 Lj2g3v1521950 Lj0g3v0277669 Lj2g3v0743240 Lj0g3v0199839 Lj1g3v3891860 Lj5g3v1015580 Lj4g3v2092500 Lj0g3v0125319
Lj6g3v1372070 Lj0g3v0287459 Lj2g3v1659260 Lj5g3v2179890 Lj5g3v0875350 Lj3g3v0461010 Lj0g3v0152079 Lj6g3v2006440 Lj0g3v0102149 Lj1g3v2627480 Lj0g3v0084749 Lj0g3v0179989 Lj0g3v0023109 Lj4g3v0975560 Lj6g3v0927330 Lj0g3v0057629 Lj4g3v2139780 Lj0g3v0260369 Lj4g3v2801610 Lj0g3v0071739 Lj3g3v1297230 Lj1g3v4435480 Lj0g3v0155849 Lj0g3v0111909 Lj1g3v1039390
Lj1g3v3231340 Lj1g3v0605030 Lj5g3v2112330 Lj0g3v0175129 Lj0g3v0060499 Lj2g3v0360230 Lj6g3v1880030 Lj0g3v0273499 Lj0g3v0178409 Lj0g3v0083149 Lj5g3v1145130 Lj3g3v2970750 Lj3g3v2236890 Lj0g3v0284619 Lj0g3v0157139 Lj1g3v0250080 Lj0g3v0003049 Lj3g3v1422950 Lj0g3v0055589 Lj2g3v0636290 Lj3g3v3475640 Lj2g3v0632010 Lj0g3v0042269 Lj6g3v0778640 Lj4g3v0668010
Lj6g3v0440050 Lj2g3v3335060 Lj4g3v3115060 Lj0g3v0146469 Lj1g3v0385580 Lj0g3v0111139 Lj6g3v2274920 Lj4g3v1440770 Lj0g3v0061649 Lj0g3v0162109 Lj1g3v0593740 Lj0g3v0200869 Lj2g3v3109550 Lj3g3v0323510 Lj5g3v2179950 Lj4g3v1333400 Lj0g3v0184759 Lj0g3v0057119 Lj3g3v1393780 Lj0g3v0148209 Lj3g3v1642110 Lj0g3v0123629 Lj3g3v0370380 Lj0g3v0017289 Lj1g3v4528460
Lj5g3v1207960 Lj0g3v0192599 Lj3g3v0719870 Lj3g3v0948950 Lj1g3v0749140 Lj1g3v1480640 Lj5g3v1605540 Lj0g3v0060029 Lj1g3v0414620 Lj0g3v0226399 Lj0g3v0151639 Lj0g3v0049269 Lj0g3v0111269 Lj4g3v0485680 Lj4g3v0755910 Lj0g3v0151119 Lj0g3v0132049 Lj1g3v4885850 Lj0g3v0261969 Lj3g3v0428600 Lj0g3v0019679 Lj1g3v0514170 Lj1g3v3948100 Lj0g3v0013829 Lj0g3v0139549
Lj0g3v0189849 Lj6g3v0647510 Lj0g3v0023259 Lj1g3v2623750 Lj1g3v1376660 Lj4g3v1062220 Lj5g3v1605530 Lj0g3v0131569 Lj4g3v1388940 Lj4g3v0473090 Lj0g3v0211999 Lj0g3v0207699 Lj0g3v0038269 Lj5g3v2244900 Lj4g3v1335280 Lj5g3v0941960 Lj1g3v2983460 Lj0g3v0010879 Lj0g3v0106259 Lj0g3v0186419 Lj3g3v3752300 Lj6g3v2006240 Lj1g3v1300570 Lj1g3v0672150 Lj1g3v0263090
Lj4g3v0336470 Lj3g3v1393750 Lj0g3v0159749 Lj0g3v0217189 Lj6g3v0486210 Lj4g3v3092820 Lj5g3v1808060 Lj1g3v4807600 Lj6g3v0217000 Lj0g3v0168939 Lj0g3v0104209 Lj1g3v1222440 Lj1g3v0450100 Lj4g3v2963460 Lj4g3v2859530 Lj2g3v2843560 Lj4g3v1719690 Lj4g3v2406440 Lj3g3v0429100 Lj2g3v0308650 Lj0g3v0189519 Lj5g3v1913910 Lj0g3v0064749 Lj1g3v2082100 Lj0g3v0046729
Lj3g3v3639840 Lj0g3v0159069 Lj2g3v1292130 Lj1g3v0112700 Lj6g3v0922050 Lj1g3v2140810 Lj1g3v4079420 Lj3g3v3752180 Lj1g3v2938570 Lj1g3v3646400 Lj1g3v2682510 Lj6g3v0803350 Lj4g3v2692070 Lj1g3v0246860 Lj2g3v1550250 Lj5g3v1004280 Lj0g3v0073229 Lj1g3v2267200 Lj0g3v0059689 Lj6g3v1333160 Lj5g3v0659470 Lj2g3v2124920 Lj4g3v2528110 Lj6g3v1077810 Lj4g3v2666360
Lj0g3v0153849 Lj0g3v0217419 Lj0g3v0237069 Lj2g3v1728790 Lj4g3v2193560 Lj3g3v1393770 Lj1g3v3023570 Lj0g3v0198479 Lj6g3v1382290 Lj0g3v0072309 Lj1g3v1548720 Lj5g3v0962680 Lj0g3v0149589 Lj5g3v1062530 Lj0g3v0120349 Lj2g3v3163980 Lj1g3v2095570 Lj6g3v1038780 Lj1g3v4763800 Lj3g3v1294660 Lj6g3v0938090 Lj2g3v0462760 Lj0g3v0023559 Lj5g3v0659590 Lj6g3v0920350
Lj4g3v0147770 Lj3g3v2693390 Lj0g3v0248959 Lj2g3v2414740 Lj1g3v4729000 Lj0g3v0092039 Lj1g3v4093310 Lj4g3v1151860 Lj4g3v1329910 Lj6g3v0508400 Lj4g3v2265220 Lj1g3v4515900 Lj0g3v0187399 Lj3g3v3188410 Lj4g3v2020330 Lj0g3v0186899 Lj0g3v0186869 Lj1g3v4093300 Lj5g3v0975430 Lj5g3v2013820 Lj5g3v1927310 Lj0g3v0003429 Lj5g3v2298250 Lj1g3v3443830 Lj4g3v0654470
Lj5g3v2244600 Lj4g3v2963440 Lj6g3v0216900 Lj0g3v0178979 Lj1g3v0415750 Lj3g3v1294590 Lj0g3v0108489 Lj1g3v0984080 Lj0g3v0091149 Lj3g3v0428410 Lj6g3v0647520 Lj2g3v2879480 Lj1g3v2536190 Lj0g3v0225769 Lj0g3v0191359 Lj0g3v0021869 Lj4g3v3014480 Lj5g3v1145180 Lj4g3v2754430 Lj3g3v1339080 Lj2g3v0635610 Lj0g3v0011309 Lj0g3v0253159 Lj5g3v1003410 Lj3g3v0290250
Lj3g3v3085790 Lj4g3v1329100 Lj4g3v2824380 Lj0g3v0267549 Lj1g3v0268870 Lj0g3v0240959 Lj0g3v0209129 Lj0g3v0250379 Lj0g3v0057979 Lj0g3v0200019 Lj1g3v3116420 Lj2g3v1659620 Lj3g3v2838590 Lj3g3v1238860 Lj2g3v3337180 Lj2g3v1729010 Lj1g3v3948140 Lj2g3v2645140 Lj1g3v1363250 Lj0g3v0112299 Lj6g3v0857780 Lj1g3v4139590 Lj1g3v0604880 Lj0g3v0056189 Lj0g3v0020609
Lj1g3v2296510 Lj0g3v0208649 Lj0g3v0006009 Lj0g3v0141089 Lj0g3v0124499 Lj0g3v0176349 Lj4g3v0450760 Lj5g3v0962290 Lj1g3v3029350 Lj1g3v1779030 Lj0g3v0008269 Lj3g3v1983400 Lj3g3v2443250 Lj0g3v0256679 Lj3g3v2718790 Lj0g3v0240269 Lj0g3v0007239 Lj4g3v1534960 Lj5g3v1548720 Lj2g3v1989180 Lj0g3v0018929 Lj0g3v0179999 Lj2g3v1587490 Lj0g3v0272789.2 Lj2g3v0621820
Lj0g3v0182029 Lj5g3v2045380 Lj4g3v2373760 Lj2g3v1988870 Lj3g3v0129350 Lj1g3v1787990 Lj0g3v0215909 Lj2g3v0932720 Lj0g3v0083089 Lj0g3v0173539 Lj0g3v0283009 Lj4g3v2400680 Lj0g3v0194429 Lj2g3v0025890 Lj5g3v1548850 Lj0g3v0066489 Lj3g3v1113550 Lj1g3v3331690 Lj4g3v3059260 Lj3g3v3056690 Lj4g3v1514850 Lj0g3v0163409 Lj4g3v2775620 Lj0g3v0083769 Lj3g3v1262270
Lj1g3v3904380 Lj6g3v1468260 Lj0g3v0001539 Lj3g3v3337560 Lj0g3v0209259 Lj3g3v0462370 Lj0g3v0282879 Lj4g3v1154400 Lj6g3v2218320 Lj3g3v0478140 Lj1g3v0415790 Lj0g3v0141779 Lj2g3v3337190 Lj0g3v0211479 Lj0g3v0188739 Lj0g3v0211039 Lj0g3v0016939 Lj0g3v0064199 Lj1g3v0705340 Lj4g3v2179150 Lj0g3v0173649 Lj6g3v1915640 Lj5g3v1131900 Lj6g3v2207010 Lj1g3v4763990
Lj0g3v0091079 Lj1g3v4764660 Lj6g3v0524080 Lj0g3v0006209 Lj1g3v4753110 Lj0g3v0078769 Lj0g3v0208109 Lj5g3v2060750 Lj0g3v0177189 Lj1g3v2264950 Lj3g3v0424010 Lj1g3v2656170 Lj0g3v0168619 Lj0g3v0245439 Lj6g3v0896520 Lj1g3v3608370 Lj3g3v1113170 Lj2g3v2557950 Lj3g3v2062690 Lj3g3v2693350 Lj2g3v1705450 Lj3g3v3056820 Lj0g3v0193669 Lj3g3v3525980 Lj3g3v0461000
Lj4g3v2976910 Lj0g3v0271329 Lj3g3v1011150 Lj4g3v1971980 Lj0g3v0078679 Lj0g3v0095469 Lj1g3v1515810 Lj0g3v0241169 Lj2g3v1168880 Lj4g3v2249020 Lj3g3v0420560 Lj1g3v0426610 Lj0g3v0038749 Lj2g3v0632590 Lj0g3v0039679 Lj4g3v2172590 Lj6g3v0028730 Lj5g3v0878250 Lj4g3v1130590 Lj0g3v0090149 Lj2g3v1693150 Lj1g3v1079430 Lj4g3v2655220 Lj0g3v0117799 Lj3g3v2809730
Lj1g3v5034930 Lj2g3v0920500 Lj0g3v0183649 Lj0g3v0189249 Lj3g3v2388690 Lj3g3v1665850 Lj0g3v0180039 Lj2g3v2087770 Lj4g3v2819910 Lj0g3v0266659 Lj0g3v0040559 Lj5g3v0855840 Lj0g3v0082649 Lj0g3v0263569 Lj2g3v2002110 Lj3g3v1642010 Lj2g3v0766500 Lj0g3v0259729 Lj0g3v0060659 Lj2g3v2001460 Lj1g3v0128840 Lj0g3v0008019 Lj4g3v2020430 Lj2g3v1659320 Lj5g3v0508340
Lj2g3v1550610 Lj0g3v0243499 Lj1g3v1074620 Lj2g3v1643290 Lj0g3v0035319 Lj1g3v0839130 Lj1g3v0841580 Lj2g3v1705460 Lj0g3v0150329 Lj5g3v0890580 Lj5g3v2245950 Lj4g3v0002140 Lj6g3v0528380 Lj0g3v0219519 Lj0g3v0283539 Lj1g3v0052320 Lj0g3v0138419 Lj2g3v1241120 Lj5g3v0962730 Lj0g3v0285059 Lj0g3v0075919 Lj5g3v0890620 Lj1g3v1222350 Lj0g3v0046569 Lj0g3v0126489
Lj0g3v0253929 Lj4g3v2371610 Lj3g3v3213300 Lj0g3v0242539 Lj4g3v0073540 Lj1g3v4777340 Lj0g3v0199479 Lj0g3v0145739 Lj0g3v0196299 Lj1g3v2977090 Lj0g3v0179199 Lj2g3v3281270 Lj3g3v2172630 Lj0g3v0113609 Lj5g3v0998790 Lj1g3v0984530 Lj0g3v0220869 Lj1g3v1785690 Lj0g3v0130599 Lj0g3v0096049 Lj4g3v2268720 Lj0g3v0082919 Lj0g3v0136289 Lj2g3v1014160 Lj2g3v1349340
Lj4g3v2177100 Lj0g3v0170879 Lj0g3v0067589 Lj1g3v3902740 Lj1g3v4764620 Lj0g3v0042029 Lj4g3v2020350 Lj0g3v0178609 Lj2g3v1024280 Lj3g3v0300690 Lj6g3v0040350 Lj2g3v0063990 Lj2g3v1079590 Lj5g3v0614630 Lj0g3v0013919 Lj1g3v2807730 Lj3g3v3338480 Lj2g3v2414980 Lj2g3v1277820 Lj1g3v3704970 Lj0g3v0194839 Lj2g3v2314950 Lj0g3v0152429 Lj0g3v0178389 Lj1g3v3768350
Lj3g3v1665820 Lj1g3v3964540 Lj0g3v0143279 Lj0g3v0254259 Lj5g3v1602050 Lj6g3v1067110 Lj0g3v0244519 Lj0g3v0023979 Lj0g3v0128359 Lj4g3v0177640 Lj0g3v0005349 Lj3g3v1776210 Lj0g3v0105379 Lj1g3v2580610 Lj0g3v0088929 Lj1g3v3591750 Lj1g3v4237990 Lj0g3v0216909 Lj0g3v0109039 Lj0g3v0057639 Lj0g3v0098529 Lj1g3v3024040 Lj0g3v0204619 Lj0g3v0121679 Lj1g3v0037790
Lj2g3v1002620 Lj0g3v0067479 Lj0g3v0268679 Lj1g3v0748100 Lj0g3v0175769 Lj0g3v0210439 Lj0g3v0157479 Lj0g3v0219939 Lj1g3v3975190 Lj0g3v0076969 Lj6g3v0623120 Lj6g3v1692530 Lj2g3v0694680 Lj0g3v0156169 Lj3g3v2908380 Lj0g3v0050399 Lj0g3v0238019 Lj0g3v0200409 Lj4g3v0340700 Lj0g3v0143749 Lj3g3v0234070 Lj1g3v4225560 Lj0g3v0175269 Lj0g3v0072879 Lj0g3v0174649
Lj5g3v0890590 Lj0g3v0168049 Lj5g3v1631060 Lj0g3v0285539 Lj0g3v0114699 Lj0g3v0076659 Lj3g3v1114720 Lj0g3v0288679 Lj0g3v0008239 Lj5g3v0876110 Lj2g3v2089590 Lj0g3v0081809 Lj5g3v0526320 Lj0g3v0261649 Lj0g3v0155549 Lj2g3v1022670 Lj3g3v1834130 Lj1g3v3643280 Lj1g3v3892370 Lj0g3v0139369 Lj1g3v1289180 Lj5g3v2302510 Lj3g3v1340280 Lj6g3v2192110 Lj2g3v2002010
Lj0g3v0032689 Lj2g3v1105280 Lj0g3v0251319 Lj4g3v2579320 Lj6g3v1049020 Lj0g3v0050019 Lj1g3v0811910 Lj4g3v1329730 Lj4g3v1388430 Lj0g3v0046719 Lj1g3v1787560 Lj4g3v1286180 Lj0g3v0242629 Lj4g3v2717070 Lj0g3v0136479 Lj4g3v2121690 Lj2g3v0777390 Lj3g3v0669130 Lj2g3v1019930 Lj1g3v2584600 Lj0g3v0129829 Lj0g3v0075599 Lj1g3v2280660 Lj3g3v2285480 Lj1g3v0162550
Lj6g3v0819030 Lj1g3v3405540 Lj3g3v0428620 Lj0g3v0246309 Lj1g3v1788110 Lj0g3v0271379 Lj1g3v4727880 Lj6g3v2275180 Lj4g3v1880400 Lj0g3v0265099 Lj0g3v0271759 Lj2g3v1105290 Lj3g3v2315390 Lj4g3v1329670 Lj0g3v0094709 Lj0g3v0073019 Lj5g3v1003980 Lj5g3v2146940 Lj0g3v0056439 Lj4g3v2917610 Lj4g3v2096040 Lj3g3v0766050 Lj0g3v0194779 Lj0g3v0180499 Lj3g3v3513700
Lj3g3v0000030 Lj6g3v1116220 Lj0g3v0194659 Lj4g3v0462510 Lj3g3v0966260 Lj1g3v0249970 Lj0g3v0069759 Lj1g3v2627500 Lj0g3v0187629 Lj0g3v0243029 Lj3g3v3337630 Lj4g3v0975540 Lj4g3v0654420 Lj1g3v0672200 Lj4g3v1089400 Lj5g3v0508060 Lj0g3v0143609 Lj2g3v0742030 Lj0g3v0093249 Lj4g3v0280920 Lj1g3v4752890 Lj1g3v0786020 Lj0g3v0110999 Lj1g3v4565180 Lj5g3v1004070
Lj4g3v0586790 Lj2g3v0635540 Lj4g3v1893240 Lj0g3v0048429 Lj4g3v1599240 Lj0g3v0110789 Lj0g3v0268079 Lj5g3v1865710 Lj1g3v1526060 Lj5g3v1207880 Lj1g3v0244500 Lj0g3v0142839 Lj6g3v1313050 Lj0g3v0007259 Lj2g3v1022740 Lj2g3v1902110 Lj0g3v0264969 Lj3g3v0755040 Lj0g3v0202889 Lj0g3v0185479 Lj5g3v2113480 Lj4g3v2336850 Lj1g3v3690060 Lj0g3v0032269 Lj3g3v2484070
Lj2g3v0766480 Lj2g3v2843470 Lj5g3v0323490 Lj0g3v0109949 Lj3g3v3640340 Lj5g3v0790850 Lj4g3v1273690 Lj0g3v0218679 Lj1g3v4668120 Lj0g3v0038989 Lj5g3v1602340 Lj2g3v1080710 Lj0g3v0246469 Lj0g3v0273019 Lj1g3v0411430 Lj1g3v2265100 Lj1g3v4484140 Lj0g3v0205159 Lj0g3v0035499 Lj6g3v0413690 Lj3g3v2693420 Lj0g3v0118709 Lj2g3v2014150 Lj2g3v0636170 Lj6g3v0227290
Lj5g3v2302530 Lj1g3v1768950 Lj1g3v1243790 Lj3g3v3261500 Lj4g3v2728260 Lj0g3v0196249 Lj1g3v0841440 Lj0g3v0077919 Lj0g3v0199889 Lj0g3v0155159 Lj0g3v0137999 Lj2g3v1757240 Lj5g3v1913990 Lj4g3v2604230 Lj0g3v0189469 Lj6g3v2017350 Lj0g3v0040679 Lj6g3v0857930 Lj6g3v0497370 Lj0g3v0045919 Lj0g3v0213869 Lj2g3v0027980 Lj4g3v0462680 Lj1g3v3458540 Lj6g3v1823200
Lj3g3v2809180 Lj6g3v1879910 Lj1g3v4107030 Lj4g3v2978970 Lj2g3v0621650 Lj5g3v0085130 Lj2g3v1155640 Lj5g3v0875390 Lj2g3v1014130 Lj6g3v1812180 Lj0g3v0081539 Lj0g3v0245389 Lj2g3v0727370 Lj0g3v0250679 Lj5g3v1913740 Lj4g3v2618310 Lj1g3v2143380 Lj6g3v0227300 Lj0g3v0157649 Lj3g3v2315310 Lj5g3v2099710 Lj4g3v0450920 Lj0g3v0271699 Lj1g3v2267240 Lj2g3v0276670
Lj4g3v1880380 Lj0g3v0142679 Lj5g3v2060740 Lj0g3v0026859 Lj3g3v2247100 Lj0g3v0010709 Lj0g3v0230889 Lj1g3v0715620 Lj0g3v0284879 Lj0g3v0251509 Lj0g3v0047679 Lj3g3v3337580 Lj0g3v0084519 Lj0g3v0246379 Lj4g3v0877640 Lj1g3v1649030 Lj0g3v0020969 Lj4g3v2378360 Lj3g3v2312070 Lj0g3v0063659 Lj1g3v1966190 Lj0g3v0285269 Lj0g3v0193539 Lj4g3v1843650 Lj3g3v3690090
Lj1g3v4753250 Lj1g3v4753160 Lj0g3v0242619 Lj3g3v2987120 Lj3g3v2661980 Lj2g3v1984810 Lj0g3v0243119 Lj4g3v0485600 Lj6g3v2006090 Lj5g3v0855860 Lj3g3v0488320 Lj2g3v1647930 Lj0g3v0099789 Lj0g3v0065419 Lj4g3v0014330 Lj0g3v0032169 Lj5g3v2241260 Lj0g3v0153989 Lj0g3v0083099 Lj5g3v1699340 Lj0g3v0035779 Lj6g3v1093330 Lj1g3v0244370 Lj6g3v0607180 Lj1g3v4565030
Lj0g3v0042639 Lj0g3v0194189 Lj3g3v2908390 Lj0g3v0205439 Lj3g3v0741510 Lj6g3v1692400 Lj6g3v1691050 Lj5g3v0868280 Lj0g3v0237219 Lj1g3v0426510 Lj3g3v2887020 Lj3g3v0797410 Lj1g3v3384740 Lj3g3v1393760 Lj6g3v0607200 Lj5g3v0975620 Lj0g3v0205619 Lj3g3v0463510 Lj0g3v0078579 Lj0g3v0082569 Lj3g3v3260410 Lj3g3v1403980 Lj4g3v0450500 Lj1g3v3810480 Lj3g3v0755130
Lj0g3v0205829 Lj1g3v0037720 Lj4g3v0880280 Lj0g3v0113059 Lj0g3v0016329 Lj0g3v0106689 Lj0g3v0280509 Lj0g3v0082189 Lj0g3v0033479 Lj3g3v1666200 Lj3g3v1297200 Lj2g3v0636400 Lj4g3v0510130 Lj5g3v1177030 Lj1g3v3904300 Lj2g3v3314550 Lj0g3v0169199 Lj4g3v1223820 Lj3g3v3678750 Lj0g3v0199359 Lj0g3v0070239 Lj2g3v0227030 Lj5g3v2152670 Lj1g3v3330030 Lj3g3v2634540
Lj4g3v2214960 Lj6g3v1050170 Lj1g3v1218980 Lj1g3v0410100 Lj0g3v0214059 Lj0g3v0171849 Lj1g3v2627450 Lj0g3v0034919 Lj6g3v0433940 Lj0g3v0060689 Lj0g3v0088349 Lj1g3v4140620 Lj2g3v0392960 Lj0g3v0002439 Lj3g3v1931860 Lj1g3v2155560 Lj6g3v0927680 Lj0g3v0194859 Lj4g3v0668190 Lj0g3v0145489 Lj5g3v2302620 Lj1g3v1222460 Lj6g3v1880040 Lj1g3v0415320 Lj0g3v0084739
Lj6g3v1093290 Lj0g3v0276039 Lj6g3v0727690 Lj0g3v0243249 Lj0g3v0095369 Lj4g3v0095140 Lj0g3v0078179 Lj1g3v2953730 Lj3g3v1113590 Lj1g3v0244710 Lj0g3v0085589 Lj0g3v0012359 Lj3g3v1790350 Lj1g3v2908510 Lj3g3v2576570 Lj2g3v0483890 Lj3g3v3363520 Lj4g3v1034220 Lj1g3v3313170 Lj2g3v1415060 Lj1g3v3943550 Lj4g3v2704760 Lj4g3v1335360 Lj0g3v0275289 Lj0g3v0148929
Lj1g3v2633980 Lj6g3v0607210 Lj0g3v0105619 Lj5g3v2244670 Lj6g3v1088830 Lj4g3v0756970 Lj3g3v2442120 Lj0g3v0181329 Lj0g3v0055459 Lj2g3v1326360 Lj2g3v1368190 Lj5g3v2133720 Lj0g3v0212299 Lj0g3v0220119 Lj4g3v0299440 Lj1g3v1955070 Lj0g3v0243329 Lj1g3v4382270 Lj0g3v0258449 Lj0g3v0219719 Lj3g3v1297040 Lj0g3v0198269 Lj0g3v0275329 Lj4g3v3020570 Lj1g3v2265060
Lj3g3v1953470 Lj0g3v0252959 Lj0g3v0095129 Lj0g3v0257319 Lj0g3v0198779 Lj1g3v3381020 Lj5g3v1003400 Lj0g3v0017239 Lj3g3v0612690 Lj1g3v1650200 Lj1g3v1526310 Lj0g3v0050639 Lj5g3v0402720 Lj3g3v0669160 Lj1g3v0672180 Lj3g3v0807690 Lj0g3v0006889 Lj3g3v3314930 Lj0g3v0247899 Lj3g3v0755060 Lj1g3v5062500 Lj3g3v2851180 Lj1g3v4863010 Lj0g3v0288559 Lj0g3v0047859
Lj0g3v0003589 Lj1g3v2036400 Lj0g3v0089749 Lj0g3v0104149 Lj0g3v0176239 Lj3g3v3386730 Lj6g3v1984640 Lj0g3v0264009 Lj4g3v2313640 Lj3g3v3627890 Lj0g3v0164579 Lj5g3v2258320 Lj3g3v1953550 Lj4g3v1720870 Lj0g3v0270129 Lj0g3v0024009 Lj6g3v0597010 Lj0g3v0189039 Lj0g3v0035569 Lj6g3v1415830 Lj5g3v1604500 Lj6g3v0657910 Lj2g3v2183270 Lj1g3v4668140 Lj1g3v0589800
Lj3g3v3337540 Lj0g3v0248289 Lj1g3v4863140 Lj5g3v1697520 Lj2g3v0044810 Lj1g3v2807980 Lj4g3v0620560 Lj1g3v0948530 Lj3g3v3689870 Lj0g3v0285069 Lj3g3v2920810 Lj3g3v2297650 Lj0g3v0061609 Lj3g3v1293360 Lj4g3v1489350 Lj6g3v1984560 Lj0g3v0060509 Lj3g3v0744680 Lj3g3v3752330 Lj0g3v0055139 Lj2g3v2001820 Lj4g3v0877670 Lj2g3v1200110 Lj1g3v0050920 Lj3g3v3085480
Lj2g3v0856490 Lj5g3v0626930 Lj3g3v2296580 Lj3g3v3541720 Lj3g3v0937900 Lj0g3v0154669 Lj5g3v1976480 Lj0g3v0249369 Lj3g3v1297250 Lj2g3v1242300 Lj1g3v4998400 Lj3g3v3189710 Lj3g3v2318350 Lj1g3v1180820 Lj1g3v3417770 Lj1g3v3948130 Lj0g3v0003119 Lj3g3v3031050 Lj2g3v0915050 Lj1g3v4435400.2 Lj0g3v0281589 Lj4g3v2603640 Lj2g3v0076520 Lj0g3v0189539 Lj6g3v0000060
Lj1g3v4483880 Lj0g3v0183909 Lj5g3v0511010 Lj0g3v0032359 Lj2g3v0782680 Lj5g3v1015480 Lj0g3v0002989 Lj1g3v0414780 Lj4g3v0770770 Lj1g3v2110440 Lj5g3v0407160 Lj0g3v0098379 Lj3g3v1831850 Lj3g3v3525950 Lj6g3v0857790 Lj0g3v0163979 Lj0g3v0191829 Lj5g3v0433720 Lj2g3v0608550 Lj0g3v0020509 Lj3g3v2576820 Lj3g3v3362000 Lj0g3v0213409 Lj2g3v0727380 Lj3g3v2906190
Lj1g3v0898730 Lj5g3v0817400 Lj0g3v0048029 Lj4g3v2406420 Lj0g3v0175179 Lj0g3v0243379 Lj5g3v1498360 Lj0g3v0207499 Lj1g3v4093510 Lj0g3v0153549 Lj2g3v1623170 Lj1g3v4287650 Lj1g3v2143360 Lj2g3v1105260 Lj1g3v0268960 Lj1g3v3542660 Lj3g3v0371550 Lj1g3v0414850 Lj3g3v1062580 Lj0g3v0023269 Lj0g3v0042429 Lj0g3v0222679 Lj2g3v3007400 Lj5g3v0921080 Lj0g3v0124369
Lj5g3v0278030 Lj2g3v3319060 Lj5g3v0769560 Lj1g3v0112830 Lj2g3v3339720 Lj0g3v0163229 Lj0g3v0260139 Lj4g3v2573660 Lj0g3v0079129 Lj0g3v0271219 Lj1g3v3441220 Lj0g3v0138689 Lj4g3v3114850 Lj0g3v0086279 Lj4g3v2489550 Lj1g3v1955060 Lj4g3v1934510 Lj0g3v0238549 Lj1g3v0526680 Lj3g3v0681820 Lj0g3v0046559 Lj1g3v4315300 Lj0g3v0113039 Lj0g3v0248999 Lj0g3v0198989
Lj4g3v1720880 Lj1g3v1222340 Lj6g3v1093280 Lj1g3v0395890 Lj0g3v0168569 Lj2g3v1068930 Lj5g3v1003580 Lj5g3v2218230 Lj0g3v0172379 Lj0g3v0079559 Lj1g3v2325620 Lj1g3v3833570 Lj2g3v1022340 Lj6g3v0635270 Lj1g3v0415050 Lj2g3v0632550 Lj0g3v0094079 Lj4g3v0462540 Lj2g3v0777420 Lj3g3v3236700 Lj0g3v0022279 Lj1g3v3979380 Lj5g3v1811100 Lj4g3v2963450 Lj0g3v0177109
Lj4g3v1388810 Lj0g3v0130479 Lj0g3v0009769 Lj5g3v1813870 Lj1g3v2292800 Lj1g3v0268940 Lj6g3v1692380 Lj5g3v0746920 Lj5g3v2166240 Lj5g3v0539850 Lj5g3v0526540 Lj3g3v0966320 Lj5g3v2045820 Lj0g3v0248089 Lj3g3v1340350 Lj1g3v2446030 Lj0g3v0072139 Lj0g3v0123009 Lj0g3v0005969 Lj0g3v0145299 Lj0g3v0157299 Lj2g3v0716040 Lj0g3v0275709 Lj0g3v0083629 Lj4g3v1062230
Lj0g3v0280479 Lj1g3v4118220.3 Lj4g3v0912460 Lj0g3v0164779 Lj0g3v0102569 Lj3g3v0966520 Lj0g3v0111919 Lj1g3v2581110 Lj3g3v0428500 Lj2g3v0878990 Lj0g3v0249259 Lj4g3v0485410 Lj0g3v0163439 Lj1g3v0884410 Lj0g3v0061479 Lj5g3v1866750 Lj1g3v4690410 Lj2g3v0308660 Lj3g3v1834210 Lj2g3v1550570 Lj4g3v1072390 Lj4g3v0450680 Lj2g3v0227070 Lj3g3v2693140 Lj3g3v2740680
Lj0g3v0269709 Lj6g3v1675410 Lj0g3v0020909 Lj4g3v1499370 Lj3g3v1776220 Lj6g3v2287380 Lj0g3v0016339 Lj1g3v3330330 Lj1g3v4565050 Lj5g3v0091590 Lj0g3v0094679 Lj0g3v0265019 Lj0g3v0240949 Lj2g3v1549970 Lj1g3v4931720 Lj0g3v0215639 Lj0g3v0201419 Lj0g3v0013399 Lj2g3v2002030 Lj6g3v1689490 Lj1g3v3704930 Lj1g3v2099350 Lj0g3v0084529 Lj5g3v0108670 Lj0g3v0170549
Lj0g3v0191819 Lj0g3v0201679 Lj0g3v0194409 Lj0g3v0064939 Lj0g3v0162689 Lj1g3v1364490 Lj3g3v3511390 Lj3g3v2320620 Lj1g3v3172190 Lj6g3v0925900 Lj0g3v0252089 Lj2g3v2002770 Lj6g3v2207000 Lj1g3v0579460 Lj3g3v2984990 Lj1g3v3343970 Lj1g3v4118220 Lj0g3v0096529 Lj0g3v0244529 Lj0g3v0103409 Lj2g3v2807710 Lj5g3v2220280 Lj2g3v1468520 Lj4g3v2820050 Lj6g3v0925590
Lj1g3v1183560 Lj2g3v1370310 Lj0g3v0188129 Lj3g3v0428720 Lj0g3v0141059 Lj0g3v0017789 Lj5g3v0528980 Lj4g3v1034360 Lj0g3v0210599 Lj0g3v0153669 Lj4g3v1202020 Lj0g3v0077129 Lj5g3v2013710 Lj0g3v0020459 Lj5g3v0878270 Lj6g3v0773910 Lj3g3v2477610 Lj0g3v0279959 Lj0g3v0094119 Lj5g3v1003370 Lj1g3v4069370 Lj0g3v0120359 Lj6g3v2192090 Lj3g3v2340910 Lj0g3v0064059
Lj4g3v2860610 Lj0g3v0266329 Lj2g3v1069420 Lj1g3v3381170 Lj2g3v2937480 Lj0g3v0155939 Lj0g3v0022989 Lj0g3v0046339 Lj5g3v2153860 Lj3g3v2861380 Lj2g3v0919470 Lj4g3v1399960 Lj0g3v0126899 Lj1g3v4626560 Lj0g3v0058939 Lj5g3v0391450 Lj0g3v0143519 Lj5g3v2169550 Lj1g3v4834120 Lj0g3v0063949 Lj3g3v1981300 Lj1g3v0318620 Lj4g3v0037540 Lj0g3v0086819 Lj0g3v0214569
Lj6g3v1691350 Lj5g3v1914100 Lj0g3v0076749 Lj3g3v1820810 Lj5g3v0279080 Lj5g3v1073890 Lj6g3v0920760 Lj1g3v2994520 Lj6g3v0922040 Lj1g3v3705000 Lj0g3v0059319 Lj5g3v0642670 Lj2g3v3109540 Lj1g3v2631950 Lj2g3v3109770 Lj1g3v0786130 Lj0g3v0047289 Lj1g3v0364120 Lj4g3v0630860 Lj3g3v0429400 Lj0g3v0088469 Lj0g3v0279559 Lj4g3v0336350 Lj0g3v0145549 Lj0g3v0130649
Lj2g3v0636340 Lj3g3v3639200 Lj1g3v4717260 Lj6g3v1946380 Lj3g3v2484130 Lj5g3v0941890 Lj6g3v1138580 Lj3g3v0938150 Lj3g3v0599560 Lj1g3v4565060 Lj0g3v0036869 Lj2g3v2256380 Lj1g3v0672120 Lj3g3v3453420 Lj2g3v0635790 Lj4g3v3112910 Lj1g3v4646620 Lj0g3v0180979 Lj0g3v0081449 Lj5g3v1626860 Lj0g3v0235939 Lj5g3v2027120 Lj0g3v0235249 Lj2g3v2088400 Lj0g3v0240869
Lj4g3v0686560 Lj3g3v1773040 Lj5g3v2183660 Lj0g3v0117159 Lj3g3v2310000 Lj0g3v0024329 Lj0g3v0231519 Lj0g3v0198059 Lj6g3v0898620 Lj0g3v0248349 Lj3g3v0478110 Lj1g3v4554580 Lj0g3v0241779 Lj1g3v1079170 Lj5g3v1817300 Lj3g3v3752140 Lj0g3v0158739 Lj2g3v0636500 Lj0g3v0054619 Lj2g3v0855270 Lj4g3v2214830 Lj2g3v2507910 Lj0g3v0261439 Lj4g3v1329080 Lj5g3v0878190
Lj2g3v1106410 Lj5g3v0615770 Lj0g3v0016349 Lj1g3v4998370 Lj4g3v2003000 Lj0g3v0104439 Lj0g3v0271769 Lj0g3v0023989 Lj3g3v2317920 Lj0g3v0256039 Lj0g3v0235999 Lj3g3v1393800 Lj0g3v0102279 Lj0g3v0049899 Lj0g3v0145349 Lj4g3v2191480 Lj4g3v0867470 Lj0g3v0191459 Lj2g3v2984880 Lj1g3v0589850 Lj0g3v0023209 Lj0g3v0178759 Lj5g3v1698960 Lj0g3v0288129 Lj2g3v0636910
Lj5g3v2258210 Lj0g3v0102439 Lj3g3v1475670 Lj0g3v0095399 Lj2g3v0778470 Lj3g3v0030660
